Organism: Leiothrix lutea. Proteins placed by automatic annotation (unreviewed entries).

Other members. Genes: Pts (LEILUT_R06518, A0A7L2A173)

Pathway: tetrahydrobiopterin biosynthesis (cofactor biosynthesis) in Leiothrix lutea.
